Organism: Nocardiopsis metallicus. Proteins placed by automatic annotation (unreviewed entries).

Sub-pathway: 2-hydroxy-3-oxobutyl phosphate from D-ribulose 5-phosphate
Step 1 of 1: 3,4-dihydroxy-2-butanone-4-phosphate synthase (EC 4.1.99.12); GTP cyclohydrolase II (EC 3.5.4.25). Genes: ribBA (HNR07_000359, A0A840VZJ4)
  D-ribulose 5-phosphate = (2S)-2-hydroxy-3-oxobutyl phosphate + formate + H(+) [RHEA:18457]
  GTP + 4 H2O = 2,5-diamino-6-hydroxy-4-(5-phosphoribosylamino)-pyrimidine + formate + 2 phosphate + 3 H(+) [RHEA:23704]

Sub-pathway: 5-amino-6-(D-ribitylamino)uracil from GTP
Step 1 of 4: GTP cyclohydrolase II (EC 3.5.4.25). Genes: ribA (HNR07_001180, A0A840W409)
  GTP + 4 H2O = 2,5-diamino-6-hydroxy-4-(5-phosphoribosylamino)-pyrimidine + formate + 2 phosphate + 3 H(+) [RHEA:23704]

Sub-pathway: riboflavin from 2-hydroxy-3-oxobutyl phosphate and 5-amino-6-(D-ribitylamino)uracil
Step 1 of 2: 6,7-dimethyl-8-ribityllumazine synthase (EC 2.5.1.78). Genes: ribH (HNR07_000360, A0A840W1S8)
  (2S)-2-hydroxy-3-oxobutyl phosphate + 5-amino-6-(D-ribitylamino)uracil = 6,7-dimethyl-8-(1-D-ribityl)lumazine + phosphate + 2 H2O + H(+) [RHEA:26152]

Pathway: riboflavin biosynthesis (cofactor biosynthesis) in Nocardiopsis metallicus.
